One subsystem of Gut microbiome atlas model msp_1294, a genome-scale metabolic model of unclassified Veillonella (metagenomic species pangenome msp_1294): 5 reactions.
The model file names no subsystems; reactions are grouped by the subsystem or pathway that their identifiers have in BiGG, VMH, KEGG or MetaCyc, so a group may be only a fragment of its pathway.

- H2O + LacCer => beta D-Galactose + Glucocerebroside in the cytosol. beta-D-Galactosyl-1,4-beta-D-glucosylceramide galactohydrolase (EC 3.2.1.23), no gene assigned.
- H2O + Glucocerebroside => D-Glucose + Ceramide in the cytosol. D-Glucosyl-N-acylsphingosine glucohydrolase (EC 3.2.1.45), no gene assigned.
- H2O + GM4 => Neu5Ac + Cerebroside in the cytosol. Acylneuraminyl hydrolase (EC 3.2.1.18), no gene assigned.
- H2O + Sulfatide => Sulfate + H+ + Cerebroside in the cytosol. Sulfatide sulfohydrolase (EC 3.1.6.1, 3.1.6.8), no gene assigned.
- H2O + LacCer => Galactose + Glucocerebroside in the cytosol. beta-D-Galactosyl-1,4-beta-D-glucosylceramide galactohydrolase (EC 3.2.1.23), no gene assigned.

Subsystem: Sphingolipid metabolism